# Glycerophospholipid metabolism - Palaeococcus pacificus
KEGG pathway ppac00564
Organism: Palaeococcus pacificus (Prokaryotes > Archaea > Methanobacteriota > Palaeococcus)
Derived from the reference map by orthology, which does not show that the pathway is active here.
Class: Metabolism > Lipid metabolism

Reactions
- sn-Glycero-3-phosphocholine => sn-Glycerol 3-phosphate + Choline. sn-Glycero-3-phosphocholine + H2O <=> Choline + sn-Glycerol 3-phosphate (R01030, EC 3.1.4.46). Catalysed by glycerophosphoryl diester phosphodiesterase: PAP_02595.
- Glycerone phosphate => sn-Glycerol 1-phosphate. sn-Glycerol 1-phosphate + NAD+ <=> Glycerone phosphate + NADH + H+ (R05679, EC 1.1.1.261). Catalysed by glycerol-1-phosphate dehydrogenase [NAD(P)+]: egsA (PAP_05350).
- sn-Glycerol 1-phosphate => 3-(O-Geranylgeranyl)-sn-glycerol 1-phosphate. Geranylgeranyl diphosphate + sn-Glycerol 1-phosphate <=> Diphosphate + 3-(O-Geranylgeranyl)-sn-glycerol 1-phosphate (R04158, EC 2.5.1.41). Catalysed by phosphoglycerol geranylgeranyltransferase: PAP_08105.
- 3-(O-Geranylgeranyl)-sn-glycerol 1-phosphate => 2,3-Bis-(O-geranylgeranyl)-sn-glycerol 1-phosphate. Geranylgeranyl diphosphate + 3-(O-Geranylgeranyl)-sn-glycerol 1-phosphate <=> Diphosphate + 2,3-Bis-(O-geranylgeranyl)-sn-glycerol 1-phosphate (R04520, EC 2.5.1.42). Catalysed by geranylgeranylglycerol-phosphate geranylgeranyltransferase: ubiA (PAP_00080).
- 2,3-Bis-(O-geranylgeranyl)-sn-glycerol 1-phosphate => CDP-2,3-bis-(O-geranylgeranyl)-sn-glycerol. CTP + 2,3-Bis-(O-geranylgeranyl)-sn-glycerol 1-phosphate <=> Diphosphate + CDP-2,3-bis-(O-geranylgeranyl)-sn-glycerol (R08966, EC 2.7.7.67). Catalysed by CDP-2,3-bis-(O-geranylgeranyl)-sn-glycerol synthase: PAP_07885.
- 2,3-Bis-(O-geranylgeranyl)-sn-glycerol 1-phosphate => 2,3-Bis-(O-phytanyl)-sn-glycerol 1-phosphate. 2,3-Bis-(O-phytanyl)-sn-glycerol 1-phosphate + 8 NAD+ <=> 2,3-Bis-(O-geranylgeranyl)-sn-glycerol 1-phosphate + 8 NADH + 8 H+ (R10325, EC 1.3.1.101). Catalysed by digeranylgeranylglycerophospholipid reductase: PAP_07210.
- 2,3-Bis-(O-geranylgeranyl)-sn-glycerol 1-phosphate => 2,3-Bis-(O-phytanyl)-sn-glycerol 1-phosphate. 2,3-Bis-(O-phytanyl)-sn-glycerol 1-phosphate + 8 NADP+ <=> 2,3-Bis-(O-geranylgeranyl)-sn-glycerol 1-phosphate + 8 NADPH + 8 H+ (R10326, EC 1.3.1.101). Catalysed by digeranylgeranylglycerophospholipid reductase: PAP_07210.
- 2,3-Bis-(O-geranylgeranyl)-sn-glycerol 1-phosphate => 2,3-Bis-(O-phytanyl)-sn-glycerol 1-phosphate. 2,3-Bis-(O-phytanyl)-sn-glycerol 1-phosphate + Acceptor <=> 2,3-Bis-(O-geranylgeranyl)-sn-glycerol 1-phosphate + Reduced acceptor (R10331, EC 1.3.7.11). Catalysed by digeranylgeranylglycerophospholipid reductase: PAP_07210.
- Glycerone phosphate => sn-Glycerol 1-phosphate. sn-Glycerol 1-phosphate + NADP+ <=> Glycerone phosphate + NADPH + H+ (R05680, EC 1.1.1.261). Catalysed by glycerol-1-phosphate dehydrogenase [NAD(P)+]: egsA.
- sn-Glycerol 3-phosphate <=> Glycerone phosphate. sn-Glycerol 3-phosphate + FAD <=> Glycerone phosphate + FADH2 (R00848, EC 1.1.5.3). Catalysed by glycerol-3-phosphate dehydrogenase: PAP_02605, PAP_08540.
- sn-Glycero-3-phosphoethanolamine => Ethanolamine + sn-Glycerol 3-phosphate. sn-Glycero-3-phosphoethanolamine + H2O <=> Ethanolamine + sn-Glycerol 3-phosphate (R01470, EC 3.1.4.46). Catalysed by glycerophosphoryl diester phosphodiesterase: PAP_02595.
